A KEGG organism pathway
Organism: Zymoseptoria tritici (Eukaryotes > Fungi > Ascomycetes > Dothideomycetes)
Genes are placed on KEGG's reference pathway by orthology. The organism may not use every step.

## Reaction sequence 1 (genes listed for only part of it)
(1) AMP => IMP. AMP + H2O <=> IMP + Ammonia (R00181, EC 3.5.4.6). Catalysed by AMP deaminase: MYCGRDRAFT_53684.
(2) IMP => Inosine. IMP + H2O <=> Inosine + Orthophosphate (R01126, EC 3.1.3.99, 3.1.3.-). Catalysed by IMP and pyridine-specific 5'-nucleotidase: MYCGRDRAFT_56200.
(3) From the substrate of step 1: AMP => Adenosine. Reaction R00183. No gene is listed for this step.
(4) Adenosine => Inosine. Adenosine + H2O <=> Inosine + Ammonia (R01560, EC 3.5.4.4). Catalysed by adenosine deaminase CECR1: MYCGRDRAFT_98225.
(5) Inosine <=> Hypoxanthine. Inosine + Orthophosphate <=> Hypoxanthine + alpha-D-Ribose 1-phosphate (R01863, EC 2.4.2.1). Catalysed by purine-nucleoside phosphorylase: MYCGRDRAFT_61450.
(6) Hypoxanthine => Xanthine. Hypoxanthine + NAD+ + H2O <=> Xanthine + NADH + H+ (R01768, EC 1.17.1.4). Catalysed by xanthine dehydrogenase/oxidase: MYCGRDRAFT_53902. Alternatively: Hypoxanthine + Oxygen + H2O <=> Xanthine + Hydrogen peroxide (R01769, EC 1.17.3.2). Catalysed by xanthine dehydrogenase/oxidase: MYCGRDRAFT_53902.
(7) Xanthine => Urate. Xanthine + NAD+ + H2O <=> Urate + NADH + H+ (R02103, EC 1.17.1.4). Catalysed by xanthine dehydrogenase/oxidase: MYCGRDRAFT_53902. Alternatively: Xanthine + H2O + Oxygen <=> Urate + Hydrogen peroxide (R02107, EC 1.17.3.2). Catalysed by xanthine dehydrogenase/oxidase: MYCGRDRAFT_53902.

## Reaction sequence 2
(1) IMP => N6-(1,2-Dicarboxyethyl)-AMP. GTP + IMP + L-Aspartate <=> GDP + Orthophosphate + N6-(1,2-Dicarboxyethyl)-AMP (R01135, EC 6.3.4.4). Catalysed by adenylosuccinate synthase: MYCGRDRAFT_74645.
(2) N6-(1,2-Dicarboxyethyl)-AMP => AMP. N6-(1,2-Dicarboxyethyl)-AMP <=> Fumarate + AMP (R01083, EC 4.3.2.2). Catalysed by adenylosuccinate lyase: MYCGRDRAFT_103679.
(3) AMP <=> ADP. ATP + AMP <=> 2 ADP (R00127, EC 2.7.4.3). Catalysed by adenylate kinase: MYCGRDRAFT_55692; adenylate kinase: MYCGRDRAFT_110557. Alternatively: Nucleoside triphosphate + AMP <=> NDP + ADP (R00333, EC 2.7.4.10). Catalysed by nucleoside-triphosphate--adenylate kinase: MYCGRDRAFT_72509.
(4) ADP <=> ATP. ATP + NDP <=> ADP + Nucleoside triphosphate (R00331, EC 2.7.4.6). Catalysed by nucleoside-diphosphate kinase: MYCGRDRAFT_95071.

## Reaction sequence 3
(1) IMP => Xanthosine 5'-phosphate. IMP + NAD+ + H2O <=> Xanthosine 5'-phosphate + NADH + H+ (R01130, EC 1.1.1.205). Catalysed by IMP dehydrogenase: MYCGRDRAFT_106783.
(2) Xanthosine 5'-phosphate => GMP. ATP + Xanthosine 5'-phosphate + Ammonia <=> AMP + Diphosphate + GMP (R01230, EC 6.3.5.2). Catalysed by GMP synthase (glutamine-hydrolysing): MYCGRDRAFT_75509. Alternatively: ATP + Xanthosine 5'-phosphate + L-Glutamine + H2O <=> AMP + Diphosphate + GMP + L-Glutamate (R01231, EC 6.3.5.2). Catalysed by GMP synthase (glutamine-hydrolysing): MYCGRDRAFT_75509.
(3) GMP <=> GDP. ATP + GMP <=> ADP + GDP (R00332, EC 2.7.4.8). Catalysed by guanylate kinase: MYCGRDRAFT_50786.
(4) GDP <=> GTP. ATP + GDP <=> ADP + GTP (R00330, EC 2.7.4.6). Catalysed by nucleoside-diphosphate kinase: MYCGRDRAFT_95071.

## Reaction sequence 4
(1) ADP => dADP. dADP + Thioredoxin disulfide + H2O <=> Thioredoxin + ADP (R02017, EC 1.17.4.1). Catalysed by ribonucleoside-diphosphate reductase subunit M1: MYCGRDRAFT_101786; ribonucleoside-diphosphate reductase subunit M2: MYCGRDRAFT_110972.
(2) dADP <=> dATP. ATP + dADP <=> ADP + dATP (R01137, EC 2.7.4.6). Catalysed by nucleoside-diphosphate kinase: MYCGRDRAFT_95071.
(3) New starting compound: GDP => dGDP. dGDP + Thioredoxin disulfide + H2O <=> GDP + Thioredoxin (R02019, EC 1.17.4.1). Catalysed by ribonucleoside-diphosphate reductase subunit M1: MYCGRDRAFT_101786; ribonucleoside-diphosphate reductase subunit M2: MYCGRDRAFT_110972.
(4) dGDP <=> dGTP. ATP + dGDP <=> ADP + dGTP (R01857, EC 2.7.4.6). Catalysed by nucleoside-diphosphate kinase: MYCGRDRAFT_95071.
(5) New starting compound: CDP => dCDP. dCDP + Thioredoxin disulfide + H2O <=> Thioredoxin + CDP (R02024, EC 1.17.4.1). Catalysed by ribonucleoside-diphosphate reductase subunit M1: MYCGRDRAFT_101786; ribonucleoside-diphosphate reductase subunit M2: MYCGRDRAFT_110972.
(6) dCDP => dCTP. ATP + dCDP <=> ADP + dCTP (R02326, EC 2.7.4.6). Catalysed by nucleoside-diphosphate kinase: MYCGRDRAFT_95071.
(7) New starting compound: UDP => dUDP. dUDP + Thioredoxin disulfide + H2O <=> Thioredoxin + UDP (R02018, EC 1.17.4.1). Catalysed by ribonucleoside-diphosphate reductase subunit M1: MYCGRDRAFT_101786; ribonucleoside-diphosphate reductase subunit M2: MYCGRDRAFT_110972.
(8) dUDP => dUTP. ATP + dUDP <=> ADP + dUTP (R02331, EC 2.7.4.6). Catalysed by nucleoside-diphosphate kinase: MYCGRDRAFT_95071.

## Reaction sequence 5 (genes listed for only part of it)
(1) 5-Phospho-alpha-D-ribose 1-diphosphate + L-Glutamine => 5-Phosphoribosylamine. 5-Phosphoribosylamine + Diphosphate + L-Glutamate <=> L-Glutamine + 5-Phospho-alpha-D-ribose 1-diphosphate + H2O (R01072, EC 2.4.2.14). Catalysed by amidophosphoribosyltransferase: PUR (MYCGRDRAFT_100095).
(2) 5-Phosphoribosylamine => 5'-Phosphoribosylglycinamide. Reaction R04144. No gene is listed for this step.
(3) 5'-Phosphoribosylglycinamide => 5'-Phosphoribosyl-N-formylglycinamide. 10-Formyltetrahydrofolate + 5'-Phosphoribosylglycinamide <=> Tetrahydrofolate + 5'-Phosphoribosyl-N-formylglycinamide (R04325, EC 2.1.2.2). Catalysed by phosphoribosylglycinamide formyltransferase: MYCGRDRAFT_73624.
(4) 5'-Phosphoribosyl-N-formylglycinamide => 2-(Formamido)-N1-(5'-phosphoribosyl)acetamidine. ATP + 5'-Phosphoribosyl-N-formylglycinamide + L-Glutamine + H2O <=> ADP + Orthophosphate + 2-(Formamido)-N1-(5'-phosphoribosyl)acetamidine + L-Glutamate (R04463, EC 6.3.5.3). Catalysed by phosphoribosylformylglycinamidine synthase: MYCGRDRAFT_61816.
(5) 2-(Formamido)-N1-(5'-phosphoribosyl)acetamidine => Aminoimidazole ribotide. Reaction R04208. No gene is listed for this step.
(6) Aminoimidazole ribotide => 5-Carboxyamino-1-(5-phospho-D-ribosyl)imidazole. Reaction R07404. No gene is listed for this step.
(7) 5-Carboxyamino-1-(5-phospho-D-ribosyl)imidazole <=> 1-(5-Phospho-D-ribosyl)-5-amino-4-imidazolecarboxylate. Reaction R07405. No gene is listed for this step.
Alternative to steps 6-7: Aminoimidazole ribotide <=> 1-(5-Phospho-D-ribosyl)-5-amino-4-imidazolecarboxylate. 1-(5-Phospho-D-ribosyl)-5-amino-4-imidazolecarboxylate <=> Aminoimidazole ribotide + CO2 (R04209, EC 4.1.1.21). Catalysed by phosphoribosylaminoimidazole carboxylase: MYCGRDRAFT_73277.
(8) 1-(5-Phospho-D-ribosyl)-5-amino-4-imidazolecarboxylate <=> 1-(5'-Phosphoribosyl)-5-amino-4-(N-succinocarboxamide)-imidazole. ATP + 1-(5-Phospho-D-ribosyl)-5-amino-4-imidazolecarboxylate + L-Aspartate <=> ADP + Orthophosphate + 1-(5'-Phosphoribosyl)-5-amino-4-(N-succinocarboxamide)-imidazole (R04591, EC 6.3.2.6). Catalysed by phosphoribosylaminoimidazole-succinocarboxamide synthase: MYCGRDRAFT_51218.
(9) 1-(5'-Phosphoribosyl)-5-amino-4-(N-succinocarboxamide)-imidazole <=> 1-(5'-Phosphoribosyl)-5-amino-4-imidazolecarboxamide. 1-(5'-Phosphoribosyl)-5-amino-4-(N-succinocarboxamide)-imidazole <=> Fumarate + 1-(5'-Phosphoribosyl)-5-amino-4-imidazolecarboxamide (R04559, EC 4.3.2.2). Catalysed by adenylosuccinate lyase: MYCGRDRAFT_103679.
(10) 1-(5'-Phosphoribosyl)-5-amino-4-imidazolecarboxamide => 1-(5'-Phosphoribosyl)-5-formamido-4-imidazolecarboxamide. 10-Formyltetrahydrofolate + 1-(5'-Phosphoribosyl)-5-amino-4-imidazolecarboxamide <=> Tetrahydrofolate + 1-(5'-Phosphoribosyl)-5-formamido-4-imidazolecarboxamide (R04560, EC 2.1.2.3). Catalysed by phosphoribosylaminoimidazolecarboxamide formyltransferase / IMP cyclohydrolase: MYCGRDRAFT_86784.
(11) 1-(5'-Phosphoribosyl)-5-formamido-4-imidazolecarboxamide <=> IMP. IMP + H2O <=> 1-(5'-Phosphoribosyl)-5-formamido-4-imidazolecarboxamide (R01127, EC 3.5.4.10). Catalysed by phosphoribosylaminoimidazolecarboxamide formyltransferase / IMP cyclohydrolase: MYCGRDRAFT_86784.

## Reaction sequence 6 (genes listed for only part of it)
(1) Xanthine => Urate. Reaction R02103 (MYCGRDRAFT_53902), as in step 7 of reaction sequence 1. Alternatively: Reaction R02107 (MYCGRDRAFT_53902), as in step 7 of reaction sequence 1.
(2) Urate => 5-Hydroxyisourate. Urate + Oxygen + H2O <=> 5-Hydroxyisourate + Hydrogen peroxide (R02106, EC 1.7.3.3). Catalysed by urate oxidase: MYCGRDRAFT_70045.
(3) 5-Hydroxyisourate => 5-Hydroxy-2-oxo-4-ureido-2,5-dihydro-1H-imidazole-5-carboxylate. 5-Hydroxyisourate + H2O <=> 5-Hydroxy-2-oxo-4-ureido-2,5-dihydro-1H-imidazole-5-carboxylate (R06601, EC 3.5.2.17). Catalysed by 5-hydroxyisourate hydrolase: MYCGRDRAFT_65081.
(4) 5-Hydroxy-2-oxo-4-ureido-2,5-dihydro-1H-imidazole-5-carboxylate => (S)-Allantoin. Reaction R06604. No gene is listed for this step.
(5) (S)-Allantoin <=> Allantoate. (S)-Allantoin + H2O <=> Allantoate (R02425, EC 3.5.2.5). Catalysed by allantoinase: MYCGRDRAFT_44026.
(6) Allantoate <=> Urea. Reaction R02422. No gene is listed for this step.

## Reaction sequence 7 (genes listed for only part of it)
(1) GMP => Guanosine. Reaction R01227. No gene is listed for this step.
(2) Guanosine <=> Guanine. Guanosine + Orthophosphate <=> Guanine + alpha-D-Ribose 1-phosphate (R02147, EC 2.4.2.1). Catalysed by purine-nucleoside phosphorylase: MYCGRDRAFT_61450.
(3) Guanine => Xanthine. Guanine + H2O <=> Xanthine + Ammonia (R01676, EC 3.5.4.3). Catalysed by guanine deaminase: MYCGRDRAFT_108426.
(4) Xanthine => Urate. Reaction R02103 (MYCGRDRAFT_53902), as in step 7 of reaction sequence 1. Alternatively: Reaction R02107 (MYCGRDRAFT_53902), as in step 7 of reaction sequence 1.

## Further reactions
D-Ribose 5-phosphate => 5-Phospho-alpha-D-ribose 1-diphosphate. ATP + D-Ribose 5-phosphate <=> AMP + 5-Phospho-alpha-D-ribose 1-diphosphate (R01049, EC 2.7.6.1). Catalysed by ribose-phosphate pyrophosphokinase: PRS1 (MYCGRDRAFT_110945), PRS4 (MYCGRDRAFT_71123), PRS5 (MYCGRDRAFT_71222).
1-(5'-Phosphoribosyl)-5-amino-4-imidazolecarboxamide <=> 5-Amino-4-imidazolecarboxyamide. 1-(5'-Phosphoribosyl)-5-amino-4-imidazolecarboxamide + Diphosphate <=> 5-Amino-4-imidazolecarboxyamide + 5-Phospho-alpha-D-ribose 1-diphosphate (R04378, EC 2.4.2.7). Catalysed by adenine phosphoribosyltransferase: MYCGRDRAFT_64873.
Adenine => Hypoxanthine. Adenine + H2O <=> Hypoxanthine + Ammonia (R01244, EC 3.5.4.2). Catalysed by adenine deaminase: MYCGRDRAFT_90679.
Adenine <=> Deoxyadenosine. Deoxyadenosine + Orthophosphate <=> Adenine + 2-Deoxy-D-ribose 1-phosphate (R02557, EC 2.4.2.1). Catalysed by purine-nucleoside phosphorylase: MYCGRDRAFT_61450.
dAMP <=> dADP. ATP + dAMP <=> ADP + dADP (R01547, EC 2.7.4.3). Catalysed by adenylate kinase: MYCGRDRAFT_55692; adenylate kinase: MYCGRDRAFT_110557.
dAMP <=> Deoxyadenosine. dAMP + H2O <=> Deoxyadenosine + Orthophosphate (R02088, EC 3.1.3.89). Catalysed by 5'-deoxynucleotidase: MYCGRDRAFT_93463, MYCGRDRAFT_51582.
Deoxyadenosine => Deoxyinosine. Deoxyadenosine + H2O <=> Deoxyinosine + Ammonia (R02556, EC 3.5.4.4). Catalysed by adenosine deaminase CECR1: MYCGRDRAFT_98225.
Deoxyinosine <=> Hypoxanthine. Deoxyinosine + Orthophosphate <=> Hypoxanthine + 2-Deoxy-D-ribose 1-phosphate (R02748, EC 2.4.2.1). Catalysed by purine-nucleoside phosphorylase: MYCGRDRAFT_61450.
Adenine => 8-Hydroxyadenine. Adenine + NAD+ + H2O <=> 8-Hydroxyadenine + NADH + H+ (R12987, EC 1.17.1.4). Catalysed by xanthine dehydrogenase/oxidase: MYCGRDRAFT_53902.
8-Hydroxyadenine => 2,8-Dihydroxyadenine. 8-Hydroxyadenine + NAD+ + H2O <=> 2,8-Dihydroxyadenine + NADH + H+ (R12988, EC 1.17.1.4). Catalysed by xanthine dehydrogenase/oxidase: MYCGRDRAFT_53902.
8-Hydroxyadenine => 2,8-Dihydroxyadenine. 8-Hydroxyadenine + H2O + Oxygen <=> 2,8-Dihydroxyadenine + Hydrogen peroxide (R12990, EC 1.17.3.2). Catalysed by xanthine dehydrogenase/oxidase: MYCGRDRAFT_53902.
Adenine => 8-Hydroxyadenine. Adenine + H2O + Oxygen <=> 8-Hydroxyadenine + Hydrogen peroxide (R12989, EC 1.17.3.2). Catalysed by xanthine dehydrogenase/oxidase: MYCGRDRAFT_53902.
AMP <=> Adenine. AMP + Diphosphate <=> Adenine + 5-Phospho-alpha-D-ribose 1-diphosphate (R00190, EC 2.4.2.7). Catalysed by adenine phosphoribosyltransferase: MYCGRDRAFT_64873.
Adenosine <=> AMP. ATP + Adenosine <=> ADP + AMP (R00185, EC 2.7.1.20). Catalysed by adenosine kinase: MYCGRDRAFT_108301.
Adenosine <=> Adenine. Adenosine + Orthophosphate <=> Adenine + alpha-D-Ribose 1-phosphate (R01561, EC 2.4.2.1). Catalysed by purine-nucleoside phosphorylase: MYCGRDRAFT_61450.
Xanthosine <=> Xanthine. Xanthosine + Orthophosphate <=> Xanthine + alpha-D-Ribose 1-phosphate (R02297, EC 2.4.2.1). Catalysed by purine-nucleoside phosphorylase: MYCGRDRAFT_61450.
(S)-Ureidoglycolate <=> Urea + Glyoxylate. (S)-Ureidoglycolate <=> Glyoxylate + Urea (R00776, EC 4.3.2.3). Catalysed by ureidoglycolate lyase: MYCGRDRAFT_111234.
Urea => HCO3- + Ammonia. Urea + 2 H2O <=> HCO3- + 2 Ammonia (R13420, EC 3.5.1.5). Catalysed by urease: MYCGRDRAFT_85598.
ADP => AMP. ADP + H2O <=> AMP + Orthophosphate (R00122, EC 3.6.1.5). Catalysed by Golgi apyrase: MYCGRDRAFT_101192.
ATP => ADP. ATP + H2O <=> ADP + Orthophosphate (R00086, EC 3.6.1.5). Catalysed by Golgi apyrase: MYCGRDRAFT_101192.
ATP => 3',5'-Cyclic AMP. ATP <=> 3',5'-Cyclic AMP + Diphosphate (R00089, EC 4.6.1.1). Catalysed by adenylate cyclase: MgCyr1 (MYCGRDRAFT_86659).
3',5'-Cyclic AMP => AMP. 3',5'-Cyclic AMP + H2O <=> AMP (R00191, EC 3.1.4.53). Catalysed by high affinity cAMP-specific 3',5'-cyclic phosphodiesterase 7: MYCGRDRAFT_33550.
GDP => GMP. GDP + H2O <=> GMP + Orthophosphate (R00328, EC 3.6.1.5). Catalysed by Golgi apyrase: MYCGRDRAFT_101192.
dGTP => dGMP. dGTP + H2O <=> dGMP + Diphosphate (R01855, EC 3.6.1.-). Catalysed by XTP/dITP diphosphohydrolase: MYCGRDRAFT_46304.
dGMP <=> Deoxyguanosine. dGMP + H2O <=> Deoxyguanosine + Orthophosphate (R01968, EC 3.1.3.89). Catalysed by 5'-deoxynucleotidase: MYCGRDRAFT_93463, MYCGRDRAFT_51582.
dGMP <=> dGDP. ATP + dGMP <=> ADP + dGDP (R02090, EC 2.7.4.8). Catalysed by guanylate kinase: MYCGRDRAFT_50786.
N6-Succino-2-amino-2'-deoxyadenylate => dZMP. N6-Succino-2-amino-2'-deoxyadenylate <=> dZMP + Fumarate (R12851, EC 4.3.2.2). Catalysed by adenylosuccinate lyase: MYCGRDRAFT_103679.
dZMP => dZDP. dZMP + ATP <=> dZDP + ADP (R12852, EC 2.7.4.8). Catalysed by guanylate kinase: MYCGRDRAFT_50786.
dZDP => dZTP. dZDP + ATP <=> dZTP + ADP (R12853, EC 2.7.4.6). Catalysed by nucleoside-diphosphate kinase: MYCGRDRAFT_95071.
Deoxyguanosine <=> Guanine. Deoxyguanosine + Orthophosphate <=> Guanine + 2-Deoxy-D-ribose 1-phosphate (R01969, EC 2.4.2.1). Catalysed by purine-nucleoside phosphorylase: MYCGRDRAFT_61450.
GTP => GDP. GTP + H2O <=> GDP + Orthophosphate (R00335, EC 3.6.1.5). Catalysed by Golgi apyrase: MYCGRDRAFT_101192.
Guanosine 3'-diphosphate 5'-triphosphate <=> Guanosine 3',5'-bis(diphosphate). Guanosine 3'-diphosphate 5'-triphosphate + H2O <=> Guanosine 3',5'-bis(diphosphate) + Orthophosphate (R03409, EC 3.6.1.11). Catalysed by exopolyphosphatase: MYCGRDRAFT_74910, MYCGRDRAFT_68144.
GTP => 3',5'-Cyclic GMP. GTP <=> 3',5'-Cyclic GMP + Diphosphate (R00434, EC 4.6.1.1). Catalysed by adenylate cyclase: MgCyr1.
P1,P3-Bis(5'-adenosyl) triphosphate => ADP. P1,P3-Bis(5'-adenosyl) triphosphate + H2O <=> ADP + AMP (R00187, EC 3.6.1.29). Catalysed by bis(5'-adenosyl)-triphosphatase: MYCGRDRAFT_93237.
ITP => IDP. ITP + H2O <=> IDP + Orthophosphate (R00719, EC 3.6.1.5). Catalysed by Golgi apyrase: MYCGRDRAFT_101192.
IDP <=> ITP. ATP + IDP <=> ADP + ITP (R00722, EC 2.7.4.6). Catalysed by nucleoside-diphosphate kinase: MYCGRDRAFT_95071.
ITP => IMP. ITP + H2O <=> IMP + Diphosphate (R00720, EC 3.6.1.66). Catalysed by XTP/dITP diphosphohydrolase: MYCGRDRAFT_46304.
IDP => IMP. IDP + H2O <=> IMP + Orthophosphate (R00961, EC 3.6.1.5). Catalysed by Golgi apyrase: MYCGRDRAFT_101192.
ADP-ribose => D-Ribose 5-phosphate. ADP-ribose + H2O <=> AMP + D-Ribose 5-phosphate (R01054, EC 3.6.1.13, 3.6.1.-). Catalysed by ADP-ribose diphosphatase: MYCGRDRAFT_99704.
alpha-D-Ribose 1-phosphate <=> D-Ribose 5-phosphate (R01057, EC 5.4.2.2). Catalysed by phosphoglucomutase: MYCGRDRAFT_86654, PGM (MYCGRDRAFT_54663).
XTP => Xanthosine 5'-phosphate. XTP + H2O <=> Xanthosine 5'-phosphate + Diphosphate (R02720, EC 3.6.1.66). Catalysed by XTP/dITP diphosphohydrolase: MYCGRDRAFT_46304.
dIDP <=> dITP. ATP + dIDP <=> ADP + dITP (R03530, EC 2.7.4.6). Catalysed by nucleoside-diphosphate kinase: MYCGRDRAFT_95071.
dITP => 2'-Deoxyinosine 5'-phosphate. dITP + H2O <=> 2'-Deoxyinosine 5'-phosphate + Diphosphate (R03531, EC 3.6.1.66). Catalysed by XTP/dITP diphosphohydrolase: MYCGRDRAFT_46304.
Sulfate => Adenylyl sulfate. ATP + Sulfate <=> Diphosphate + Adenylyl sulfate (R00529, EC 2.7.7.4). Catalysed by sulfate adenylyltransferase: MGSUL5 (MYCGRDRAFT_111611).
Adenylyl sulfate => 3'-Phosphoadenylyl sulfate. ATP + Adenylyl sulfate <=> ADP + 3'-Phosphoadenylyl sulfate (R00509, EC 2.7.1.25). Catalysed by adenylylsulfate kinase: MGSUL6 (MYCGRDRAFT_89975).

The pathway described above: Purine metabolism - Zymoseptoria tritici
KEGG pathway ztr00230
Class: Metabolism > Nucleotide metabolism

## Modules complete in this genome
Adenine ribonucleotide biosynthesis, IMP => ADP,ATP (M00049)
Guanine ribonucleotide biosynthesis, IMP => GDP,GTP (M00050)
Deoxyribonucleotide biosynthesis, ADP/GDP/CDP/UDP => dATP/dGTP/dCTP/dUTP (M00053)
PRPP biosynthesis, ribose-5P => PRPP (M00005)
Adenine ribonucleotide degradation, AMP => Urate (M00958)
